Organism: Obesumbacterium proteus DSM 2777, genome GCF_001586165.1 (Gammaproteobacteria); 9 of 11 orthologous groups of one pathway present.

- ThiC, 4-amino-2-methyl-5-hydroxymethylpyrimidine (HMP) synthase ThiC (COG0422; EC 4.1.99.17): DSM2777_RS01710 (WP_269465577.1, 596 aa)
  5-amino-1-(5-phospho-beta-D-ribosyl)imidazole + S-adenosyl-L-methionine = 4-amino-2-methyl-5-(phosphooxymethyl)pyrimidine + CO + 5'-deoxyadenosine + formate + L-methionine + 3 H(+)
- ThiD, Hydroxymethylpyrimidine/phosphomethylpyrimidine kinase (COG0351; EC 2.7.1.49;EC 2.7.4.7): DSM2777_RS19405 (WP_061554916.1, 266 aa)
  4-amino-5-hydroxymethyl-2-methylpyrimidine + ATP = 4-amino-2-methyl-5-(phosphooxymethyl)pyrimidine + ADP + H(+); 4-amino-2-methyl-5-(phosphooxymethyl)pyrimidine + ATP = 4-amino-2-methyl-5-(diphosphooxymethyl)pyrimidine + ADP
- ThiS, Sulfur carrier protein ThiS (COG2104): DSM2777_RS01725 (WP_061553020.1, 66 aa)
- ThiE, Thiamine monophosphate synthase (COG0352; EC 2.5.1.3): DSM2777_RS01715 (WP_061553018.1, 214 aa)
  (1) 2-[(2R,5Z)-2-carboxy-4-methylthiazol-5(2H)-ylidene]ethyl phosphate + 4-amino-2-methyl-5-(diphosphooxymethyl)pyrimidine + 2 H(+) = thiamine phosphate + CO2 + diphosphate. (2) 2-(2-carboxy-4-methylthiazol-5-yl)ethyl phosphate + 4-amino-2-methyl-5-(diphosphooxymethyl)pyrimidine + 2 H(+) = thiamine phosphate + CO2 + diphosphate. (3) 4-methyl-5-(2-phosphooxyethyl)-thiazole + 4-amino-2-methyl-5-(diphosphooxymethyl)pyrimidine + H(+) = thiamine phosphate + diphosphate
- ThiI, Adenylyl- and sulfurtransferase ThiI (COG0301; EC 2.8.1.4): DSM2777_RS19695 (WP_061554943.1, 482 aa)
  [ThiI sulfur-carrier protein]-S-sulfanyl-L-cysteine + a uridine in tRNA + 2 reduced [2Fe-2S]-[ferredoxin] + ATP + H(+) = [ThiI sulfur-carrier protein]-L-cysteine + a 4-thiouridine in tRNA + 2 oxidized [2Fe-2S]-[ferredoxin] + AMP + diphosphate
- ThiG, Thiazole synthase ThiGH, ThiG subunit (COG2022; EC 2.8.1.10): DSM2777_RS01730 (WP_061553021.1, 259 aa)
  [ThiS sulfur-carrier protein]-C-terminal-Gly-aminoethanethioate + 2-iminoacetate + 1-deoxy-D-xylulose 5-phosphate = [ThiS sulfur-carrier protein]-C-terminal Gly-Gly + 2-[(2R,5Z)-2-carboxy-4-methylthiazol-5(2H)-ylidene]ethyl phosphate + 2 H2O + H(+)
- ThiH, 2-iminoacetate synthase ThiH (COG1060; EC 4.1.99.19): DSM2777_RS01735 (WP_061553022.1, 376 aa)
  L-tyrosine + S-adenosyl-L-methionine + NADPH = 2-iminoacetate + 4-methylphenol + 5'-deoxyadenosine + L-methionine + NADP(+)
- ThiL, Thiamine monophosphate kinase (COG0611; EC 2.7.4.16): DSM2777_RS19840 (WP_061554965.1, 325 aa)
  thiamine phosphate + ATP = thiamine diphosphate + ADP
- ThiM, Hydroxyethylthiazole kinase (COG2145; EC 2.7.1.50): DSM2777_RS19410 (WP_061554917.1, 279 aa)
  5-(2-hydroxyethyl)-4-methylthiazole + ATP = 4-methyl-5-(2-phosphooxyethyl)-thiazole + ADP + H(+)
Not found in this genome: ThiN (COG1564), ThiR (COG1992)

Pathway or system: Thiamine biosynthesis.
